MapMan bin: Vesicle trafficking (part 2 of 2)
Species: Gossypium hirsutum
Database: MapMan bin assignment (PLAZA 5.0)
Identifier: 22
Child terms with annotated genes: Vesicle trafficking > ER export trafficking (133); Vesicle trafficking > Golgi-ER retrograde trafficking (127); Vesicle trafficking > post-Golgi trafficking (934); Vesicle trafficking > endocytic trafficking (209); Vesicle trafficking > exocytic trafficking (141)

Vesicle trafficking > post-Golgi trafficking, continued:
Gohir.D03G013100, Gohir.D03G014800, Gohir.D03G039800, Gohir.D03G051600, Gohir.D03G056700, Gohir.D03G059900, Gohir.D03G061100, Gohir.D03G063700, Gohir.D03G066200, Gohir.D03G069300, Gohir.D03G092000, Gohir.D03G105700, Gohir.D03G110100, Gohir.D03G134800, Gohir.D03G149700, Gohir.D03G166900, Gohir.D03G168900, Gohir.D03G170600, Gohir.D03G171600, Gohir.D03G174675, Gohir.D04G004600, Gohir.D04G010200, Gohir.D04G031400, Gohir.D04G046500, Gohir.D04G046600,
Gohir.D04G055800, Gohir.D04G058400, Gohir.D04G063466, Gohir.D04G067300, Gohir.D04G068800, Gohir.D04G091900, Gohir.D04G092000, Gohir.D04G092500, Gohir.D04G108800, Gohir.D04G114100, Gohir.D04G116500, Gohir.D04G119100, Gohir.D04G120100, Gohir.D04G124800, Gohir.D04G124900, Gohir.D04G126400, Gohir.D04G131200, Gohir.D04G147500, Gohir.D04G150900, Gohir.D04G151500, Gohir.D04G156800, Gohir.D04G186500, Gohir.D04G186800, Gohir.D04G188000, Gohir.D04G190850,
Gohir.D04G190951, Gohir.D05G000400, Gohir.D05G003000, Gohir.D05G011700, Gohir.D05G015300, Gohir.D05G016000, Gohir.D05G017200, Gohir.D05G023800, Gohir.D05G024200, Gohir.D05G025600, Gohir.D05G029100, Gohir.D05G038800, Gohir.D05G052800, Gohir.D05G057400, Gohir.D05G057800, Gohir.D05G065000, Gohir.D05G087200, Gohir.D05G093100, Gohir.D05G097800, Gohir.D05G103100, Gohir.D05G110900, Gohir.D05G131500, Gohir.D05G132500, Gohir.D05G140800, Gohir.D05G146200,
Gohir.D05G146900, Gohir.D05G148800, Gohir.D05G156200, Gohir.D05G160800, Gohir.D05G167600, Gohir.D05G180300, Gohir.D05G199000, Gohir.D05G222800, Gohir.D05G248500, Gohir.D05G252400, Gohir.D05G261600, Gohir.D05G273700, Gohir.D05G276500, Gohir.D05G288300, Gohir.D05G298800, Gohir.D05G301500, Gohir.D05G302000, Gohir.D05G308866, Gohir.D05G310100, Gohir.D05G346700, Gohir.D05G348200, Gohir.D05G361700, Gohir.D05G365800, Gohir.D05G366200, Gohir.D05G376900,
Gohir.D06G000200, Gohir.D06G004400, Gohir.D06G008800, Gohir.D06G031000, Gohir.D06G031900, Gohir.D06G033200, Gohir.D06G041500, Gohir.D06G048200, Gohir.D06G052800, Gohir.D06G053000, Gohir.D06G060300, Gohir.D06G062100, Gohir.D06G065100, Gohir.D06G099800, Gohir.D06G100800, Gohir.D06G102200, Gohir.D06G106900, Gohir.D06G130900, Gohir.D06G131800, Gohir.D06G134900, Gohir.D06G138600, Gohir.D06G147200, Gohir.D06G161200, Gohir.D06G166300, Gohir.D06G168100,
Gohir.D06G189800, Gohir.D06G197450, Gohir.D06G203000, Gohir.D06G203700, Gohir.D06G206900, Gohir.D06G209200, Gohir.D06G210800, Gohir.D06G211001, Gohir.D06G211800, Gohir.D06G219866, Gohir.D06G219932, Gohir.D07G005500, Gohir.D07G006200, Gohir.D07G018100, Gohir.D07G030000, Gohir.D07G032500, Gohir.D07G033000, Gohir.D07G033200, Gohir.D07G034250, Gohir.D07G034300, Gohir.D07G041200, Gohir.D07G073900, Gohir.D07G088700, Gohir.D07G091100, Gohir.D07G105100,
Gohir.D07G110000, Gohir.D07G134400, Gohir.D07G140700, Gohir.D07G152600, Gohir.D07G161600, Gohir.D07G162400, Gohir.D07G166600, Gohir.D07G168800, Gohir.D07G169200, Gohir.D07G174000, Gohir.D07G177700, Gohir.D07G178300, Gohir.D07G179000, Gohir.D07G189800, Gohir.D07G195480, Gohir.D07G200100, Gohir.D07G201200, Gohir.D07G203600, Gohir.D07G212900, Gohir.D07G215850, Gohir.D07G217000, Gohir.D07G220700, Gohir.D07G228300, Gohir.D07G231100, Gohir.D07G231800,
Gohir.D07G232500, Gohir.D08G012300, Gohir.D08G013600, Gohir.D08G013700, Gohir.D08G016300, Gohir.D08G026350, Gohir.D08G026400, Gohir.D08G030600, Gohir.D08G035000, Gohir.D08G036400, Gohir.D08G039200, Gohir.D08G042600, Gohir.D08G046200, Gohir.D08G050100, Gohir.D08G057300, Gohir.D08G065300, Gohir.D08G067400, Gohir.D08G090300, Gohir.D08G091400, Gohir.D08G094100, Gohir.D08G096100, Gohir.D08G114200, Gohir.D08G141900, Gohir.D08G154800, Gohir.D08G166800,
Gohir.D08G169800, Gohir.D08G175200, Gohir.D08G181000, Gohir.D08G181800, Gohir.D08G184900, Gohir.D08G202500, Gohir.D08G215600, Gohir.D08G220400, Gohir.D08G236000, Gohir.D08G243100, Gohir.D08G250800, Gohir.D08G251300, Gohir.D08G258900, Gohir.D08G263700, Gohir.D08G266400, Gohir.D08G272500, Gohir.D08G273000, Gohir.D09G011900, Gohir.D09G030100, Gohir.D09G035000, Gohir.D09G047500, Gohir.D09G052966, Gohir.D09G073600, Gohir.D09G076500, Gohir.D09G082400,
Gohir.D09G087100, Gohir.D09G091900, Gohir.D09G096500, Gohir.D09G103300, Gohir.D09G113200, Gohir.D09G122500, Gohir.D09G129700, Gohir.D09G140500, Gohir.D09G148900, Gohir.D09G153000, Gohir.D09G154100, Gohir.D09G163800, Gohir.D09G170550, Gohir.D09G193300, Gohir.D09G194100, Gohir.D09G197100, Gohir.D09G215050, Gohir.D09G223000, Gohir.D09G224700, Gohir.D09G226400, Gohir.D09G232800, Gohir.D09G240500, Gohir.D10G003500, Gohir.D10G004100, Gohir.D10G004400,
Gohir.D10G008300, Gohir.D10G020900, Gohir.D10G021200, Gohir.D10G024700, Gohir.D10G024900, Gohir.D10G029100, Gohir.D10G029300, Gohir.D10G035500, Gohir.D10G046400, Gohir.D10G048301, Gohir.D10G058400, Gohir.D10G062200, Gohir.D10G069800, Gohir.D10G070400, Gohir.D10G076700, Gohir.D10G078100, Gohir.D10G085500, Gohir.D10G085700, Gohir.D10G089000, Gohir.D10G092800, Gohir.D10G105400, Gohir.D10G109100, Gohir.D10G115100, Gohir.D10G125600, Gohir.D10G125800,
Gohir.D10G130800, Gohir.D10G143800, Gohir.D10G208501, Gohir.D10G211600, Gohir.D10G216600, Gohir.D10G224500, Gohir.D10G237800, Gohir.D10G242400, Gohir.D10G246100, Gohir.D10G249500, Gohir.D10G251700, Gohir.D11G003100, Gohir.D11G012900, Gohir.D11G018700, Gohir.D11G027100, Gohir.D11G028800, Gohir.D11G029300, Gohir.D11G031600, Gohir.D11G035500, Gohir.D11G046700, Gohir.D11G054700, Gohir.D11G055500, Gohir.D11G066000, Gohir.D11G069700, Gohir.D11G074600,
Gohir.D11G080000, Gohir.D11G084200, Gohir.D11G085900, Gohir.D11G095100, Gohir.D11G097866, Gohir.D11G103500, Gohir.D11G112300, Gohir.D11G114600, Gohir.D11G117500, Gohir.D11G134700, Gohir.D11G137833, Gohir.D11G137900, Gohir.D11G142900, Gohir.D11G151800, Gohir.D11G156360, Gohir.D11G159800, Gohir.D11G181500, Gohir.D11G189600, Gohir.D11G190900, Gohir.D11G197100, Gohir.D11G202900, Gohir.D11G218000, Gohir.D11G219500, Gohir.D11G221500, Gohir.D11G237800,
Gohir.D11G242600, Gohir.D11G244700, Gohir.D11G259900, Gohir.D11G281500, Gohir.D11G284801, Gohir.D11G290000, Gohir.D11G296200, Gohir.D11G296250, Gohir.D11G315300, Gohir.D11G319000, Gohir.D11G332900, Gohir.D11G342500, Gohir.D12G012500, Gohir.D12G012901, Gohir.D12G012951, Gohir.D12G013000, Gohir.D12G014400, Gohir.D12G027800, Gohir.D12G044000, Gohir.D12G044100, Gohir.D12G048500, Gohir.D12G050500, Gohir.D12G064800, Gohir.D12G083100, Gohir.D12G088600,
Gohir.D12G092800, Gohir.D12G093600, Gohir.D12G102300, Gohir.D12G110000, Gohir.D12G120100, Gohir.D12G126100, Gohir.D12G128800, Gohir.D12G137700, Gohir.D12G140801, Gohir.D12G149100, Gohir.D12G158200, Gohir.D12G166400, Gohir.D12G170300, Gohir.D12G183175, Gohir.D12G183400, Gohir.D12G198733, Gohir.D12G203900, Gohir.D12G209300, Gohir.D12G210700, Gohir.D12G241100, Gohir.D12G250300, Gohir.D12G259400, Gohir.D12G266250, Gohir.D12G267400, Gohir.D12G269100,
Gohir.D12G269200, Gohir.D13G015800, Gohir.D13G020700, Gohir.D13G021600, Gohir.D13G025500, Gohir.D13G033400, Gohir.D13G041900, Gohir.D13G045500, Gohir.D13G049700, Gohir.D13G056300, Gohir.D13G057801, Gohir.D13G068400, Gohir.D13G076450, Gohir.D13G080300, Gohir.D13G087400, Gohir.D13G092900, Gohir.D13G094900, Gohir.D13G099100, Gohir.D13G105501, Gohir.D13G113900, Gohir.D13G116500, Gohir.D13G140200, Gohir.D13G148500, Gohir.D13G152500, Gohir.D13G170500,
Gohir.D13G183100, Gohir.D13G183300, Gohir.D13G189000, Gohir.D13G199266, Gohir.D13G200300, Gohir.D13G201900, Gohir.D13G209100, Gohir.D13G213200, Gohir.D13G234300

Vesicle trafficking > endocytic trafficking (209):
Gohir.A01G003585, Gohir.A01G072501, Gohir.A01G078600, Gohir.A01G084000, Gohir.A01G084800, Gohir.A01G110300, Gohir.A02G005500, Gohir.A02G083400, Gohir.A02G140800, Gohir.A03G000027, Gohir.A03G024200, Gohir.A03G025400, Gohir.A03G029800, Gohir.A03G097101, Gohir.A03G139200, Gohir.A03G147400, Gohir.A03G148400, Gohir.A03G167400, Gohir.A03G198500, Gohir.A04G011700, Gohir.A04G048400, Gohir.A04G068400, Gohir.A05G027400, Gohir.A05G028400, Gohir.A05G047700,
Gohir.A05G081900, Gohir.A05G130500, Gohir.A05G133300, Gohir.A05G164900, Gohir.A05G184800, Gohir.A05G185100, Gohir.A05G198301, Gohir.A05G203200, Gohir.A05G240000, Gohir.A05G248700, Gohir.A05G269400, Gohir.A05G287100, Gohir.A05G382800, Gohir.A06G062200, Gohir.A06G070000, Gohir.A06G070833, Gohir.A06G070866, Gohir.A06G075400, Gohir.A06G109400, Gohir.A06G173500, Gohir.A06G190100, Gohir.A06G209300, Gohir.A07G006400, Gohir.A07G009700, Gohir.A07G009800,
Gohir.A07G013800, Gohir.A07G023300, Gohir.A07G060000, Gohir.A07G109300, Gohir.A07G118000, Gohir.A07G150100, Gohir.A07G213301, Gohir.A07G214000, Gohir.A08G004700, Gohir.A08G078101, Gohir.A08G221670, Gohir.A08G244300, Gohir.A08G250600, Gohir.A09G064600, Gohir.A09G071000, Gohir.A09G082701, Gohir.A09G094800, Gohir.A09G107550, Gohir.A09G121100, Gohir.A09G141200, Gohir.A09G176700, Gohir.A09G186000, Gohir.A09G246100, Gohir.A10G004800, Gohir.A10G010300,
Gohir.A10G020300, Gohir.A10G062500, Gohir.A10G147500, Gohir.A10G168200, Gohir.A10G191000, Gohir.A10G196700, Gohir.A10G202200, Gohir.A10G203700, Gohir.A11G005200, Gohir.A11G029891, Gohir.A11G042600, Gohir.A11G059000, Gohir.A11G131100, Gohir.A11G170900, Gohir.A11G206400, Gohir.A11G278200, Gohir.A11G310500, Gohir.A11G323000, Gohir.A12G000600, Gohir.A12G056700, Gohir.A12G138000, Gohir.A12G166100, Gohir.A12G247600, Gohir.A13G053800, Gohir.A13G156400,
Gohir.A13G156450, Gohir.A13G194300, Gohir.D01G003400, Gohir.D01G065700, Gohir.D01G070400, Gohir.D01G071200, Gohir.D01G096900, Gohir.D02G006000, Gohir.D02G085100, Gohir.D02G098700, Gohir.D02G115600, Gohir.D02G162100, Gohir.D02G170600, Gohir.D02G171500, Gohir.D02G190500, Gohir.D02G219900, Gohir.D03G051200, Gohir.D03G063500, Gohir.D03G122233, Gohir.D03G138700, Gohir.D03G143100, Gohir.D03G144300, Gohir.D03G176700, Gohir.D04G005200, Gohir.D04G032400,
Gohir.D04G097400, Gohir.D04G106900, Gohir.D05G029300, Gohir.D05G030000, Gohir.D05G050000, Gohir.D05G084800, Gohir.D05G129900, Gohir.D05G135200, Gohir.D05G167900, Gohir.D05G187600, Gohir.D05G187900, Gohir.D05G241300, Gohir.D05G250500, Gohir.D05G271400, Gohir.D05G288200, Gohir.D05G374900, Gohir.D06G060500, Gohir.D06G068600, Gohir.D06G069532, Gohir.D06G074300, Gohir.D06G082500, Gohir.D06G094300, Gohir.D06G113600, Gohir.D06G139701, Gohir.D06G183500,
Gohir.D06G198500, Gohir.D06G205050, Gohir.D06G211700, Gohir.D07G005600, Gohir.D07G010000, Gohir.D07G010100, Gohir.D07G013600, Gohir.D07G026900, Gohir.D07G064700, Gohir.D07G113100, Gohir.D07G122400, Gohir.D07G155150, Gohir.D07G156400, Gohir.D07G219500, Gohir.D07G220500, Gohir.D08G015000, Gohir.D08G111400, Gohir.D08G113200, Gohir.D08G241800, Gohir.D08G265200, Gohir.D08G272100, Gohir.D09G063400, Gohir.D09G070800, Gohir.D09G082600, Gohir.D09G094700,
Gohir.D09G104400, Gohir.D09G117200, Gohir.D09G133500, Gohir.D09G172300, Gohir.D09G181000, Gohir.D09G246700, Gohir.D10G004800, Gohir.D10G010000, Gohir.D10G021100, Gohir.D10G064200, Gohir.D10G118600, Gohir.D10G174300, Gohir.D10G198700, Gohir.D10G203800, Gohir.D10G210400, Gohir.D11G004500, Gohir.D11G033300, Gohir.D11G046100, Gohir.D11G063200, Gohir.D11G136800, Gohir.D11G177900, Gohir.D11G217300, Gohir.D11G226400, Gohir.D11G288300, Gohir.D11G342100,
Gohir.D12G056100, Gohir.D12G142000, Gohir.D12G169500, Gohir.D12G248300, Gohir.D13G071300, Gohir.D13G161200, Gohir.D13G181800, Gohir.D13G182000, Gohir.D13G200100

Vesicle trafficking > exocytic trafficking (141):
Gohir.A01G015700, Gohir.A01G128500, Gohir.A01G140900, Gohir.A01G219000, Gohir.A02G064300, Gohir.A03G000020, Gohir.A03G025300, Gohir.A03G037725, Gohir.A03G052500, Gohir.A03G145100, Gohir.A04G078500, Gohir.A04G100500, Gohir.A04G105200, Gohir.A05G098500, Gohir.A05G113600, Gohir.A05G113700, Gohir.A05G114000, Gohir.A05G139200, Gohir.A05G163800, Gohir.A05G197600, Gohir.A05G210500, Gohir.A05G250300, Gohir.A05G260500, Gohir.A05G299500, Gohir.A05G335700,
Gohir.A05G372100, Gohir.A05G414300, Gohir.A06G124000, Gohir.A06G124202, Gohir.A06G142333, Gohir.A07G095400, Gohir.A08G120700, Gohir.A09G009700, Gohir.A09G038200, Gohir.A09G045200, Gohir.A09G071166, Gohir.A09G071232, Gohir.A09G134700, Gohir.A09G135300, Gohir.A09G177800, Gohir.A09G243400, Gohir.A10G003200, Gohir.A10G007500, Gohir.A10G055800, Gohir.A10G068000, Gohir.A10G070300, Gohir.A10G197532, Gohir.A10G202400, Gohir.A11G038200, Gohir.A11G132500,
Gohir.A11G178900, Gohir.A11G224300, Gohir.A11G227433, Gohir.A11G237000, Gohir.A11G264400, Gohir.A11G274600, Gohir.A11G325566, Gohir.A11G325700, Gohir.A12G062100, Gohir.A12G129500, Gohir.A12G182800, Gohir.A12G189200, Gohir.A12G193300, Gohir.A12G275800, Gohir.A13G056700, Gohir.A13G120900, Gohir.A13G173700, Gohir.A13G178400, Gohir.A13G178500, Gohir.A13G207800, Gohir.D01G015700, Gohir.D01G116300, Gohir.D01G131900, Gohir.D01G208000, Gohir.D02G070200,
Gohir.D02G095650, Gohir.D02G107400, Gohir.D02G168500, Gohir.D03G114600, Gohir.D03G130700, Gohir.D03G143200, Gohir.D03G177300, Gohir.D04G001800, Gohir.D04G043700, Gohir.D04G074500, Gohir.D04G117700, Gohir.D04G139600, Gohir.D04G145000, Gohir.D05G098600, Gohir.D05G114000, Gohir.D05G114100, Gohir.D05G114400, Gohir.D05G141400, Gohir.D05G166700, Gohir.D05G200600, Gohir.D05G213800, Gohir.D05G253500, Gohir.D05G262600, Gohir.D05G299166, Gohir.D06G128900,
Gohir.D06G129000, Gohir.D06G145200, Gohir.D07G099700, Gohir.D08G141501, Gohir.D09G008700, Gohir.D09G039100, Gohir.D09G046200, Gohir.D09G070950, Gohir.D09G071000, Gohir.D09G131200, Gohir.D09G131900, Gohir.D09G173300, Gohir.D09G244100, Gohir.D10G003200, Gohir.D10G007400, Gohir.D10G057700, Gohir.D10G080800, Gohir.D10G107600, Gohir.D10G204600, Gohir.D10G210600, Gohir.D11G041500, Gohir.D11G118900, Gohir.D11G138600, Gohir.D11G186500, Gohir.D11G228600,
Gohir.D11G247500, Gohir.D11G274600, Gohir.D11G284800, Gohir.D11G344600, Gohir.D12G062000, Gohir.D12G133300, Gohir.D12G185900, Gohir.D12G191500, Gohir.D12G195500, Gohir.D12G276500, Gohir.D13G065200, Gohir.D13G124900, Gohir.D13G179400, Gohir.D13G186500, Gohir.D13G186600, Gohir.D13G212300
